CDP-diacylglycerol biosynthesis in Trinickia dabaoshanensis

Class: Phospholipid metabolism. Proteins placed by automatic annotation (unreviewed entries).

Sub-pathway: CDP-diacylglycerol from sn-glycerol 3-phosphate
Step 3 of 3: phosphatidate cytidylyltransferase (EC 2.7.7.41). Genes: C0Z18_00730 (A0A2N7W2V9)
  a 1,2-diacyl-sn-glycero-3-phosphate + CTP + H(+) = a CDP-1,2-diacyl-sn-glycerol + diphosphate [RHEA:16229]
